# C5-Branched dibasic acid metabolism - Komagataeibacter nataicola
KEGG pathway kna00660
Organism: Komagataeibacter nataicola (Prokaryotes > Bacteria > Alphaproteobacteria > Komagataeibacter)
Projected from a reference pathway through KEGG orthologs, so not all of it need apply to this organism.
Class: Metabolism > Carbohydrate metabolism

[Isoleucine biosynthesis, pyruvate => 2-oxobutanoate (module M00535, partly present)]
1. Pyruvate => (R)-2-Methylmalate. Reaction R07399. No gene is listed for this step.
2. (R)-2-Methylmalate <=> 2-Methylmaleate. (R)-2-Methylmalate <=> 2-Methylmaleate + H2O (R03896, EC 4.2.1.35). Catalysed by 3-isopropylmalate/(R)-2-methylmalate dehydratase large subunit: B0W47_04320; 3-isopropylmalate/(R)-2-methylmalate dehydratase small subunit: B0W47_04315.
3. 2-Methylmaleate <=> D-erythro-3-Methylmalate. 2-Methylmaleate + H2O <=> D-erythro-3-Methylmalate (R03898, EC 4.2.1.35). Catalysed by 3-isopropylmalate/(R)-2-methylmalate dehydratase large subunit: B0W47_04320; 3-isopropylmalate/(R)-2-methylmalate dehydratase small subunit: B0W47_04315.
4. D-erythro-3-Methylmalate <=> 2-Oxobutanoate. 2-Oxobutanoate + CO2 + NADH + H+ <=> D-erythro-3-Methylmalate + NAD+ (R00994, EC 1.1.1.85). Catalysed by 3-isopropylmalate dehydrogenase: B0W47_04310.

[Further reactions]
  Pyruvate => (S)-2-Acetolactate. (S)-2-Acetolactate + CO2 <=> 2 Pyruvate (R00226, EC 2.2.1.6). Catalysed by acetolactate synthase I/II/III large subunit: B0W47_07350, B0W47_08700; acetolactate synthase I/III small subunit: B0W47_08695.
  (S)-2-Acetolactate => (R)-Acetoin. (S)-2-Acetolactate <=> (R)-Acetoin + CO2 (R02948, EC 4.1.1.5). Catalysed by acetolactate decarboxylase: B0W47_07355.
  Itaconate <=> Itaconyl-CoA. ATP + Itaconate + CoA <=> ADP + Orthophosphate + Itaconyl-CoA (R02404, EC 6.2.1.5). Catalysed by succinyl-CoA synthetase alpha subunit: B0W47_14810; succinyl-CoA synthetase beta subunit: B0W47_14815.
